Protoporphyrin-IX biosynthesis in Candidatus Gullanella endobia

Class: Porphyrin-containing compound metabolism. Proteins placed by automatic annotation (unreviewed entries).

Sub-pathway: protoporphyrin-IX from protoporphyrinogen-IX
Step 1 of 1: protoporphyrinogen IX dehydrogenase (quinone) (EC 1.3.5.3). Genes: hemG (FVIR_GE00450, A0A143WRF3)
  protoporphyrinogen IX + 3 a menaquinone = protoporphyrin IX + 3 a menaquinol [RHEA:27409]
  protoporphyrinogen IX + 3 a ubiquinone = protoporphyrin IX + 3 a ubiquinol [RHEA:63936]
  protoporphyrinogen IX + 3 a quinone = protoporphyrin IX + 3 a quinol [RHEA:65032]
